Organism: Mobilisporobacter senegalensis. Proteins placed by automatic annotation (unreviewed entries).

Sub-pathway: D-glyceraldehyde 3-phosphate and glycerone phosphate from D-tagatose 6-phosphate
Step 1 of 2: tagatose-6-phosphate kinase (EC 2.7.1.144). Genes: EDD66_102208 (A0A3N1XVC8), EDD66_10288 (A0A3N1XZR5)
  D-tagatofuranose 6-phosphate + ATP = D-tagatofuranose 1,6-bisphosphate + ADP + H(+) [RHEA:12420]

Pathway: D-tagatose 6-phosphate degradation (carbohydrate metabolism) in Mobilisporobacter senegalensis.
